Pentose and glucuronate interconversions - Paracoccus aestuarii
KEGG pathway paex00040
Organism: Paracoccus aestuarii (Prokaryotes > Bacteria > Alphaproteobacteria > Paracoccus)
Projected from a reference pathway through KEGG orthologs, so not all of it need apply to this organism.
Class: Metabolism > Carbohydrate metabolism

Glucuronate degradation, glucuronate => pyruvate + glyceraldehyde-3P (module M00061, complete in this genome)
(1) D-Glucuronate <=> D-Fructuronate (R01482, EC 5.3.1.12). Catalysed by glucuronate isomerase: uxaC (JHW48_16550).
(2) D-Fructuronate <=> D-Mannonate. D-Mannonate + NAD+ <=> D-Fructuronate + NADH + H+ (R02454, EC 1.1.1.57). Catalysed by fructuronate reductase: JHW48_16515.
(3) D-Mannonate <=> 2-Dehydro-3-deoxy-D-gluconate. D-Mannonate <=> 2-Dehydro-3-deoxy-D-gluconate + H2O (R05606, EC 4.2.1.8). Catalysed by mannonate dehydratase: uxuA (JHW48_16475).
(4) 2-Dehydro-3-deoxy-D-gluconate <=> 2-Dehydro-3-deoxy-6-phospho-D-gluconate. ATP + 2-Dehydro-3-deoxy-D-gluconate <=> ADP + 2-Dehydro-3-deoxy-6-phospho-D-gluconate (R01541, EC 2.7.1.45). Catalysed by 2-dehydro-3-deoxygluconokinase: JHW48_05935, JHW48_16480.
(5) 2-Dehydro-3-deoxy-6-phospho-D-gluconate <=> Pyruvate + D-Glyceraldehyde 3-phosphate. 2-Dehydro-3-deoxy-6-phospho-D-gluconate <=> D-Glyceraldehyde 3-phosphate + Pyruvate (R05605, EC 4.1.2.14). Catalysed by 2-dehydro-3-deoxyphosphogluconate aldolase / (4S)-4-hydroxy-2-oxoglutarate aldolase: eda (JHW48_11275).

Further reactions
Xylitol <=> D-Xylulose. Xylitol + NAD+ <=> D-Xylulose + NADH + H+ (R01896, EC 1.1.1.9). Catalysed by D-xylulose reductase: JHW48_12565.
D-Xylulose <=> D-Xylulose 5-phosphate. ATP + D-Xylulose <=> ADP + D-Xylulose 5-phosphate (R01639, EC 2.7.1.17). Catalysed by xylulokinase: xylB (JHW48_17635).
D-Glucose 1-phosphate => UDP-glucose. UTP + D-Glucose 1-phosphate <=> Diphosphate + UDP-glucose (R00289, EC 2.7.7.9). Catalysed by UTP--glucose-1-phosphate uridylyltransferase: JHW48_01290.
D-Galacturonate <=> D-Tagaturonate (R01983, EC 5.3.1.12). Catalysed by glucuronate isomerase: uxaC.
D-Xylonate <=> 2-Dehydro-3-deoxy-D-xylonate. D-Xylonate <=> 2-Dehydro-3-deoxy-D-xylonate + H2O (R02429, EC 4.2.1.82). Catalysed by xylonate dehydratase: JHW48_15865.
2,5-Dioxopentanoate => 2-Oxoglutarate. 2,5-Dioxopentanoate + NADP+ + H2O <=> 2-Oxoglutarate + NADPH + H+ (R00264, EC 1.2.1.26). Catalysed by 2,5-dioxopentanoate dehydrogenase: JHW48_00905.
D-Xylose <=> D-Xylulose (R01432, EC 5.3.1.5). Catalysed by xylose isomerase: xylA (JHW48_07060).
5-Dehydro-4-deoxy-D-glucuronate <=> (4S)-4,6-Dihydroxy-2,5-dioxohexanoate (R04383, EC 5.3.1.17). Catalysed by 4-deoxy-L-threo-5-hexosulose-uronate ketol-isomerase: kduI (JHW48_16525).
4-Deoxy-L-threo-hex-4-enopyranuronate <=> 5-Dehydro-4-deoxy-D-glucuronate (R13196, EC 4.2.99.25). Catalysed by unsaturated pyranuronate lyase: JHW48_16530.
2-Dehydro-3-deoxy-D-gluconate <=> (4S)-4,6-Dihydroxy-2,5-dioxohexanoate. 2-Dehydro-3-deoxy-D-gluconate + NAD+ <=> (4S)-4,6-Dihydroxy-2,5-dioxohexanoate + NADH + H+ (R01542, EC 1.1.1.127). Catalysed by 2-dehydro-3-deoxy-D-gluconate 5-dehydrogenase: kduD (JHW48_16520).
D-Ribulose 5-phosphate <=> D-Xylulose 5-phosphate (R01529, EC 5.1.3.1). Catalysed by ribulose-phosphate 3-epimerase: JHW48_15380.
D-Ribulose <=> D-Ribulose 5-phosphate. ATP + D-Ribulose <=> ADP + D-Ribulose 5-phosphate (R01526, EC 2.7.1.47). Catalysed by D-ribulokinase: JHW48_15645.
Ribitol <=> D-Ribulose. Ribitol + NAD+ <=> D-Ribulose + NADH + H+ (R01895, EC 1.1.1.56). Catalysed by ribitol 2-dehydrogenase: JHW48_15655.

Modules complete in this genome
Glucuronate degradation, glucuronate => pyruvate + glyceraldehyde-3P (M00061)
